Organism: Pseudidiomarina halophila. Proteins placed by automatic annotation (unreviewed entries).

Sub-pathway: pyridoxine 5'-phosphate from D-erythrose 4-phosphate
Step 2 of 5: 4-phosphoerythronate dehydrogenase (EC 1.1.1.290). Genes: pdxB (CWI69_01095, A0A432XZ86)
  4-phospho-D-erythronate + NAD(+) = (R)-3-hydroxy-2-oxo-4-phosphooxybutanoate + NADH + H(+) [RHEA:18829]
Step 3 of 5: phosphoserine transaminase (EC 2.6.1.52). Genes: serC (CWI69_03860, A0A432Y1Z8)
  O-phospho-L-serine + 2-oxoglutarate = 3-phosphooxypyruvate + L-glutamate [RHEA:14329]
  4-(phosphooxy)-L-threonine + 2-oxoglutarate = (R)-3-hydroxy-2-oxo-4-phosphooxybutanoate + L-glutamate [RHEA:16573]
Step 4 of 5: 4-hydroxythreonine-4-phosphate dehydrogenase (EC 1.1.1.262). Genes: pdxA (CWI69_10980, A0A432XS70)
  4-(phosphooxy)-L-threonine + NAD(+) = 3-amino-2-oxopropyl phosphate + CO2 + NADH [RHEA:32275]
Step 5 of 5: pyridoxine 5'-phosphate synthase (EC 2.6.99.2). Genes: pdxJ (CWI69_02785, A0A432Y082)
  3-amino-2-oxopropyl phosphate + 1-deoxy-D-xylulose 5-phosphate = pyridoxine 5'-phosphate + phosphate + 2 H2O + H(+) [RHEA:15265]

Pathway: pyridoxine 5'-phosphate biosynthesis (cofactor biosynthesis) in Pseudidiomarina halophila.
